OPRM1: predicted functional interactions
Reactome functional interaction network. Organism: Homo sapiens.

- OPRM1 has a predicted functional interaction (classifier score) with DRD2 (0.93), OPRD1 (0.95), OPRL1 (0.91).